Pathway: Vitamin digestion and absorption - Sinocyclocheilus grahami (golden-line barbel)
KEGG pathway sgh04977
Organism: Sinocyclocheilus grahami (golden-line barbel) (Eukaryotes > Animals > Fishes > Cypriniformes)
Genes are placed on KEGG's reference pathway by orthology. The organism may not use every step.
Class: Organismal Systems > Digestive system

[Interactions and regulation (reference wiring, genes placed by orthology)]
cubn/107599710 [CUBN] binds 107556594 [AMN].
Cyanocobalamin/Methylcobalamin/Cobamide coenzyme binds cubn/107599710 [CUBN].
Cyanocobalamin/Methylcobalamin/Cobamide coenzyme binds mmachc.

[Genes]
107564312: lecithin retinol acyltransferase-like [K00678; EC 2.3.1.135]
lratb.2 (107564324): lecithin retinol acyltransferase-like [K00678; EC 2.3.1.135]
107572196: lecithin retinol acyltransferase-like [K00678; EC 2.3.1.135]
107572197: lecithin retinol acyltransferase-like [K00678; EC 2.3.1.135]
107590728: lecithin retinol acyltransferase-like [K00678; EC 2.3.1.135]
107590773: lecithin retinol acyltransferase-like [K00678; EC 2.3.1.135]
lrat (107598257): lecithin retinol acyltransferase [K00678; EC 2.3.1.135]
btd (107559753): biotinidase-like [K01435; EC 3.5.1.12]
abcc6a (107581379): multidrug resistance-associated protein 1-like [K05665; EC 7.6.2.3]
107584828: multidrug resistance-associated protein 1-like [K05665; EC 7.6.2.3]
107590377: multidrug resistance-associated protein 1-like isoform X1 [K05665; EC 7.6.2.3]
107590430: multidrug resistance-associated protein 1-like [K05665; EC 7.6.2.3]
107601224: multidrug resistance-associated protein 1-like [K05665; EC 7.6.2.3]
107601225: multidrug resistance-associated protein 1-like [K05665; EC 7.6.2.3]
abcd4 (107555509): ATP-binding cassette sub-family D member 4 isoform X1 [K05678; EC 7.6.2.8]
apoa1b (107551276): apolipoprotein A-I-1-like isoform X1 [K08757]
107575423: apolipoprotein A-I-1-like [K08757]
apoa1a (107596115): apolipoprotein A-I [K08757]
107599208: apolipoprotein A-I-like [K08757]
107565588: apolipoprotein A-IV-like [K08760]
107582086: apolipoprotein A-I-like [K08760]
107596489: apolipoprotein Eb-like [K08760]
107601703: apolipoprotein A-IV-like [K08760]
107567744: scavenger receptor class B member 1-like [K13885]
scarb1 (107588960): scavenger receptor class B member 1-like isoform X1 [K13885]
107553475: sodium-dependent multivitamin transporter-like [K14386]
apoba (107563368): apolipoprotein B-100 [K14462]
107587050: solute carrier family 23 member 1-like [K14611]
slc46a1 (107548560): proton-coupled folate transporter [K14613]
107602253: proton-coupled folate transporter-like [K14613]
cubn (107555392): cubilin [K14616]
107599710: LOW QUALITY PROTEIN: cubilin-like [K14616]
lmbrd1 (107553236): LMBR1 domain-containing protein 1 [K14617]
107573609: LMBR1 domain-containing protein 1 [K14617]
mmachc (107565041): methylmalonic aciduria and homocystinuria type C protein [K14618; EC 1.16.1.6, 2.5.1.151]
slc52a3-2b (107559041): solute carrier family 52, riboflavin transporter, member 3-B [K14620]
107583542: phospholipase B1, membrane-associated-like [K14621; EC 3.1.1.4, 3.1.1.5]
107583717: phospholipase B1, membrane-associated-like [K14621; EC 3.1.1.4, 3.1.1.5]
107556594: protein amnionless-like [K18259]
